Organism: Gulosibacter chungangensis. Proteins placed by automatic annotation (unreviewed entries).

Sub-pathway: CTP from cytidine
Step 1 of 3: uridine/cytidine kinase (EC 2.7.1.48). Genes: F8O05_00810 (A0A7J5BGV3)
  cytidine + ATP = CMP + ADP + H(+) [RHEA:24674]
  uridine + ATP = UMP + ADP + H(+) [RHEA:16825]

Pathway: CTP biosynthesis via salvage pathway (pyrimidine metabolism) in Gulosibacter chungangensis.
